A KEGG organism pathway
Organism: Dissulfurispira thermophila (Prokaryotes > Bacteria > Nitrospirota > Dissulfurispira)
Derived from the reference map by orthology, which does not show that the pathway is active here.

Reaction sequence 1:
Step 1: L-Glutamate => N-Acetyl-L-glutamate. Acetyl-CoA + L-Glutamate <=> CoA + N-Acetyl-L-glutamate (R00259, EC 2.3.1.1). Catalysed by amino-acid N-acetyltransferase: JZK55_11860; glutamate N-acetyltransferase / amino-acid N-acetyltransferase: argJ (JZK55_16940).
Step 2: N-Acetyl-L-glutamate => N-Acetyl-L-glutamate 5-phosphate. ATP + N-Acetyl-L-glutamate <=> ADP + N-Acetyl-L-glutamate 5-phosphate (R02649, EC 2.7.2.8). Catalysed by acetylglutamate kinase: argB1 (JZK55_06980).
Step 3: N-Acetyl-L-glutamate 5-phosphate => N-Acetyl-L-glutamate 5-semialdehyde. N-Acetyl-L-glutamate 5-semialdehyde + Orthophosphate + NADP+ <=> N-Acetyl-L-glutamate 5-phosphate + NADPH + H+ (R03443, EC 1.2.1.38). Catalysed by N-acetyl-gamma-glutamyl-phosphate reductase: argC1 (JZK55_16950).
Step 4: N-Acetyl-L-glutamate 5-semialdehyde => N-Acetylornithine. N-Acetylornithine + 2-Oxoglutarate <=> N-Acetyl-L-glutamate 5-semialdehyde + L-Glutamate (R02283, EC 2.6.1.11). Catalysed by acetylornithine/N-succinyldiaminopimelate aminotransferase: argD (JZK55_05680).
Step 5: N-Acetylornithine <=> L-Ornithine. N-Acetylornithine + L-Glutamate <=> L-Ornithine + N-Acetyl-L-glutamate (R02282, EC 2.3.1.35). Catalysed by glutamate N-acetyltransferase / amino-acid N-acetyltransferase: argJ.

Reaction sequence 2:
Step 1: Carbamoyl phosphate + L-Ornithine => L-Citrulline. Carbamoyl phosphate + L-Ornithine <=> Orthophosphate + L-Citrulline (R01398, EC 2.1.3.3). Catalysed by ornithine carbamoyltransferase: argF (JZK55_05670).
Step 2: L-Citrulline + L-Aspartate => N-(L-Arginino)succinate. ATP + L-Citrulline + L-Aspartate <=> AMP + Diphosphate + N-(L-Arginino)succinate (R01954, EC 6.3.4.5). Catalysed by argininosuccinate synthase: argG (JZK55_09000).
Step 3: N-(L-Arginino)succinate => L-Arginine + Fumarate. N-(L-Arginino)succinate <=> Fumarate + L-Arginine (R01086, EC 4.3.2.1). Catalysed by argininosuccinate lyase: argH (JZK55_04130).

Reaction sequence 3 (genes listed for only part of it):
Step 1: Ammonia => L-Glutamine. ATP + L-Glutamate + Ammonia <=> ADP + Orthophosphate + L-Glutamine (R00253, EC 6.3.1.2). Catalysed by glutamine synthetase: glnA (JZK55_02730).
Step 2: L-Glutamine => Carbamoyl phosphate. 2 ATP + L-Glutamine + HCO3- + H2O <=> 2 ADP + Orthophosphate + L-Glutamate + Carbamoyl phosphate (R00575, EC 6.3.5.5). Catalysed by carbamoyl-phosphate synthase large subunit: carB (JZK55_11100); carbamoyl-phosphate synthase small subunit: carA (JZK55_11070).
Step 3: Carbamoyl phosphate => L-Citrulline. Reaction R01398 (argF), as in step 1 of reaction sequence 2.
Step 4: L-Citrulline => N-(L-Arginino)succinate. Reaction R01954 (argG), as in step 2 of reaction sequence 2.
Step 5: N-(L-Arginino)succinate => L-Arginine. Reaction R01086 (argH), as in step 3 of reaction sequence 2.
Step 6: L-Arginine => CO2 + Ammonia. Reaction R13308. No gene is listed for this step.

Further reactions:
L-Glutamate <=> Ammonia. L-Glutamate + NAD+ + H2O <=> 2-Oxoglutarate + Ammonia + NADH + H+ (R00243, EC 1.4.1.3). Catalysed by glutamate dehydrogenase (NAD(P)+): JZK55_05610.
L-Glutamate <=> Ammonia. L-Glutamate + NADP+ + H2O <=> 2-Oxoglutarate + Ammonia + NADPH + H+ (R00248, EC 1.4.1.3). Catalysed by glutamate dehydrogenase (NAD(P)+): JZK55_05610.
L-Glutamine => Ammonia. L-Glutamine + H2O <=> L-Glutamate + Ammonia (R00256, EC 6.3.5.5). Catalysed by carbamoyl-phosphate synthase large subunit: carB; carbamoyl-phosphate synthase small subunit: carA.
2-Oxoglutarate => L-Glutamate. L-Aspartate + 2-Oxoglutarate <=> Oxaloacetate + L-Glutamate (R00355, EC 2.6.1.1). Catalysed by aspartate aminotransferase: JZK55_16380.

Name of this pathway: Arginine biosynthesis - Dissulfurispira thermophila
KEGG pathway dtp00220
Class: Metabolism > Amino acid metabolism

Modules complete in this genome:
Ornithine biosynthesis, glutamate => ornithine (M00028)
Arginine biosynthesis, ornithine => arginine (M00844)
